KN539763.1_FG006 targets
Oryza longistaminata, PlantRegMap

Method: promoter motif matches that lie in conserved elements or pass the FunTFBS conservation filter

Targets with a functional binding site (FunTFBS) (17):
KN538691.1_FG002, KN538710.1_FG013, KN538855.1_FG014, KN538867.1_FG002, KN539147.1_FG010, KN539179.1_FG006, KN539193.1_FG013, KN539276.1_FG018, KN539540.1_FG009, KN539694.1_FG006, KN539728.1_FG010, KN539919.1_FG005, KN540280.1_FG001, KN542179.1_FG001, KN542449.1_FG001, KN542483.1_FG001, KN543012.1_FG001

Targets with a motif in a conserved element (39):
KN538707.1_FG052 KN538806.1_FG017 KN539465.1_FG010 KN539161.1_FG002 KN539271.1_FG013 KN542736.1_FG002 KN539431.1_FG007 KN538853.1_FG008 KN539463.1_FG008 KN539269.1_FG005 KN538682.1_FG074 KN540265.1_FG001 KN540183.1_FG003 KN540304.1_FG002 KN538912.1_FG016 KN539699.1_FG004 KN539410.1_FG010 KN538722.1_FG042 KN538835.1_FG030 KN538702.1_FG114 KN539232.1_FG013 KN539741.1_FG008 KN538958.1_FG002 KN539424.1_FG002 KN538921.1_FG015
KN539865.1_FG005 KN538703.1_FG056 KN538695.1_FG100 KN539743.1_FG009 KN540496.1_FG002 KN538692.1_FG075 KN538899.1_FG006 KN538705.1_FG034 KN539431.1_FG008 KN538959.1_FG010 KN539125.1_FG008 KN539829.1_FG014 KN542439.1_FG002 KN538724.1_FG038
